# Cobalamin transport and metabolism - Sinorhizobium sp. CCBAU 05631
KEGG pathway sino04980
Organism: Sinorhizobium sp. CCBAU 05631 (Prokaryotes > Bacteria > Alphaproteobacteria > Sinorhizobium)
Genes are placed on KEGG's reference pathway by orthology. The organism may not use every step.
Class: Organismal Systems > Digestive system

## Interactions and regulation (reference wiring, genes placed by orthology)
* SS05631_c30520 [MMAB] activates Cob(II)alamin by binding.
* Cobamide coenzyme activates SS05631_b53740 [MUT].

## Genes
* SS05631_c30520: ATP:Cob(I)alamin adenosyltransferase [K00798; EC 2.5.1.17]
* SS05631_b53740: Methylmalonyl-CoA mutase [K01847; EC 5.4.99.2]
* SS05631_c19970: Betaine--homocysteine S-methyltransferase [K00548; EC 2.1.1.13]
* SS05631_c20130: Pterin-binding enzyme domain protein [K00548; EC 2.1.1.13]
* SS05631_c33540: 5-methyltetrahydrofolate--homocysteine methyltransferase [K00548; EC 2.1.1.13]
